Pathway: Glycine, serine and threonine metabolism - Staphylococcus massiliensis WGS1515
KEGG pathway smls00260
Organism: Staphylococcus massiliensis WGS1515
Derived from the reference map by orthology, which does not show that the pathway is active here.
Only part of this genome's gene assignments is listed here.
Class: Metabolism > Amino acid metabolism

Serine is derived from 3-phospho-D-glycerate, an intermediate of glycolysis, and glycine is derived from serine. Threonine is an essential amino acid, which animals cannot synthesize. In bacteria and plants, threonine is derived from aspartate.

Glycine cleavage system (module M00621, partly present)
Step 1: Glycine + Lipoylprotein => [Protein]-S8-aminomethyldihydrolipoyllysine + CO2. Reaction R03425.
Step 2: [Protein]-S8-aminomethyldihydrolipoyllysine + Tetrahydrofolate <=> Dihydrolipoylprotein + 5,10-Methylenetetrahydrofolate + Ammonia (R04125, EC 2.1.2.10). Catalysed by glycine cleavage system T protein (aminomethyltransferase): gcvT (ACF3N8_07895).
Step 3: Dihydrolipoylprotein => Lipoylprotein. Dihydrolipoylprotein + NAD+ <=> Lipoylprotein + NADH + H+ (R03815, EC 1.8.1.4). Catalysed by dihydrolipoyl dehydrogenase: lpdA (ACF3N8_02425), lpdA (ACF3N8_10355).
Step 4: From the substrate of step 2: Glycine + Tetrahydrofolate => Ammonia + 5,10-Methylenetetrahydrofolate. Glycine + Tetrahydrofolate + NAD+ <=> 5,10-Methylenetetrahydrofolate + Ammonia + CO2 + NADH + H+ (R01221, EC 1.4.1.27). Catalysed by dihydrolipoyl dehydrogenase: lpdA; glycine cleavage system T protein (aminomethyltransferase): gcvT.

Further reactions
  L-Serine => Pyruvate. L-Serine <=> Pyruvate + Ammonia (R00220, EC 4.3.1.19). Catalysed by threonine dehydratase: ilvA (ACF3N8_05575).
  Choline => Betaine aldehyde. Choline + Acceptor <=> Betaine aldehyde + Reduced acceptor (R01025, EC 1.1.99.1). Catalysed by choline dehydrogenase: betA (ACF3N8_02930).
  L-Threonine => 2-Oxobutanoate. L-Threonine <=> 2-Oxobutanoate + Ammonia (R00996, EC 4.3.1.19). Catalysed by threonine dehydratase: ilvA.
